# Nucleotide metabolism > purines > catabolism > xanthine dehydrogenase (XDH)

Organism: Erigeron canadensis
Source: MapMan bin assignment (PLAZA 5.0)

Genes assigned to this bin (1):
- ECA238G2654

Identifier: 6.1.5.4
Parent bin: Nucleotide metabolism > purines > catabolism
